One subsystem of EMBL GEMs Vibrio gazogenes ATCC 43942, a genome-scale metabolic model of Vibrio gazogenes ATCC 43942: 202 reactions and 11 genes (part 2 of 2).
The model file names no subsystems; reactions are grouped by the subsystem or pathway that their identifiers have in BiGG, VMH, KEGG or MetaCyc, so a group may be only a fragment of its pathway.

reaction | equation | compartment | EC | gene rule | PMID
Glycerol-3-phosphate transport via diffusion (extracellular to periplasm) | Glycerol 3-phosphate [extracellular space] <=> Glycerol 3-phosphate [periplasm] | several | - | WP_021018908.1 or WP_021020648.1 or WP_088134145.1 or WP_088134435.1 | -
Glycolate transport via diffusion (extracellular to periplasm) | Glycolate [extracellular space] <=> Glycolate [periplasm] | several | - | WP_021018908.1 or WP_021020648.1 or WP_088134145.1 or WP_088134435.1 | -
Glycerol transport via diffusion (extracellular to periplasm) | Glycerol [extracellular space] <=> Glycerol [periplasm] | several | - | WP_021018908.1 or WP_021020648.1 or WP_021020935.1 or WP_088134145.1 or WP_088134435.1 or WP_088134494.1 | -
Glycine transport via diffusion (extracellular to periplasm) | Glycine [extracellular space] <=> Glycine [periplasm] | several | - | WP_021018908.1 or WP_021020648.1 or WP_088134145.1 or WP_088134435.1 | -
GMP transport via diffusion (extracellular to periplasm) | GMP [extracellular space] <=> GMP [periplasm] | several | - | WP_021018908.1 or WP_021020648.1 or WP_088134145.1 or WP_088134435.1 | -
Guanosine transport via diffusion (extracellular to periplasm) | Guanosine [extracellular space] <=> Guanosine [periplasm] | several | - | WP_021018908.1 or WP_021020648.1 or WP_088134145.1 or WP_088134435.1 | -
Glutathione transport via diffusion (extracellular to periplasm) | Reduced glutathione [extracellular space] <=> Reduced glutathione [periplasm] | several | - | WP_021018908.1 or WP_021020648.1 or WP_088134145.1 or WP_088134435.1 | -
Hydrogen peroxide transport via diffusion (external) | Hydrogen peroxide [extracellular space] <=> Hydrogen peroxide [periplasm] | several | - | WP_021018908.1 or WP_021020648.1 or WP_088134145.1 or WP_088134435.1 | -
H2O transport via diffusion (extracellular to periplasm) | H2O [extracellular space] <=> H2O [periplasm] | several | - | WP_021018908.1 or WP_021020648.1 or WP_021020935.1 or WP_088133422.1 or WP_088134145.1 or WP_088134435.1 or WP_088134494.1 (can also be spontaneous) | -
H2s transport via diffusion (extracellular to periplasm) | Hydrogen sulfide [extracellular space] <=> Hydrogen sulfide [periplasm] | several | - | WP_021018908.1 or WP_021020648.1 or WP_088134145.1 or WP_088134435.1 | -
Hydrogen transport via diffusion (extracellular to periplasm) | H2 [extracellular space] <=> H2 [periplasm] | several | - | WP_021018908.1 or WP_021020648.1 or WP_021020935.1 or WP_088134145.1 or WP_088134435.1 or WP_088134494.1 | -
Mercury (Hg+2) transport via diffusion (extracellular to periplasm) | Hg2+ [extracellular space] <=> Hg2+ [periplasm] | several | - | WP_021018908.1 or WP_021020648.1 or WP_088134145.1 or WP_088134435.1 | -
L-histidine transport via diffusion (extracellular to periplasm) | L-Histidine [extracellular space] <=> L-Histidine [periplasm] | several | - | WP_021018908.1 or WP_021020648.1 or WP_088134145.1 or WP_088134435.1 | -
L-homoserine transport via diffusion (extracellular to periplasm) | L-Homoserine [extracellular space] <=> L-Homoserine [periplasm] | several | - | WP_021018908.1 or WP_021020648.1 or WP_088134145.1 or WP_088134435.1 | -
Proton transport via diffusion (extracellular to periplasm) | H+ [extracellular space] <=> H+ [periplasm] | several | - | WP_021018908.1 or WP_021020648.1 or WP_021020935.1 or WP_088134145.1 or WP_088134435.1 or WP_088134494.1 | -
Hexanoate transport via diffusion (extracellular to periplasm) | Hexanoate (n-C6:0) [extracellular space] <=> Hexanoate (n-C6:0) [periplasm] | several | - | WP_021018908.1 or WP_021020648.1 or WP_088134145.1 or WP_088134435.1 | -
Hypoxanthine transport via diffusion (extracellular to periplasm) | Hypoxanthine [extracellular space] <=> Hypoxanthine [periplasm] | several | - | WP_021018908.1 or WP_021020648.1 or WP_021020935.1 or WP_088134145.1 or WP_088134435.1 or WP_088134494.1 | -
Citrate transport via diffusion extracellular to periplasm | Isocitrate [extracellular space] <=> Isocitrate [periplasm] | several | - | WP_088134145.1 or WP_088134435.1 or WP_088135170.1 | -
L-isoleucine transport via diffusion (extracellular to periplasm) | L-Isoleucine [extracellular space] <=> L-Isoleucine [periplasm] | several | - | WP_021018908.1 or WP_021020648.1 or WP_021020935.1 or WP_088134145.1 or WP_088134435.1 or WP_088134494.1 | -
IMP transport via diffusion (extracellular to periplasm) | IMP [extracellular space] <=> IMP [periplasm] | several | - | WP_021018908.1 or WP_021020648.1 or WP_088134145.1 or WP_088134435.1 | -
Indole transport via diffusion (extracellular to periplasm) | Indole [extracellular space] <=> Indole [periplasm] | several | - | WP_021018908.1 or WP_021020648.1 or WP_088134145.1 or WP_088134435.1 | -
Inositol transport via diffusion (extracellular to periplasm) | Myo-Inositol [extracellular space] <=> Myo-Inositol [periplasm] | several | - | WP_021018908.1 or WP_021020648.1 or WP_088134145.1 or WP_088134435.1 | -
Potassium transport via diffusion (extracellular to periplasm) | Potassium [extracellular space] <=> Potassium [periplasm] | several | - | WP_021018908.1 or WP_021020648.1 or WP_021020935.1 or WP_088134145.1 or WP_088134435.1 or WP_088134494.1 | -
L-alanyl-D-glutamate transport via diffusion (extracellular to periplasm) | L-alanine-D-glutamate [extracellular space] <=> L-alanine-D-glutamate [periplasm] | several | - | WP_021018908.1 or WP_088134145.1 or WP_088134435.1 | -
L-alanyl-L-glutamate transport via diffusion (extracellular to periplasm) | L-alanine-L-glutamate [extracellular space] <=> L-alanine-L-glutamate [periplasm] | several | - | WP_021018908.1 or WP_088134145.1 or WP_088134435.1 | -
Lactose transport via diffusion (extracellular to periplasm) | Lactose [extracellular space] <=> Lactose [periplasm] | several | - | WP_021018908.1 or WP_021020648.1 or WP_088134145.1 or WP_088134435.1 | -
L-leucine transport via diffusion (extracellular to periplasm) | L-Leucine [extracellular space] <=> L-Leucine [periplasm] | several | - | WP_021018908.1 or WP_021020648.1 or WP_021020935.1 or WP_088134145.1 or WP_088134435.1 or WP_088134494.1 | -
L-lactate transport via diffusion (extracellular to periplasm) | L-Lactate [extracellular space] <=> L-Lactate [periplasm] | several | - | WP_021018908.1 or WP_021020648.1 or WP_088134145.1 or WP_088134435.1 | -
L-lysine transport via diffusion (extracellular to periplasm) | L-Lysine [extracellular space] <=> L-Lysine [periplasm] | several | - | WP_021018908.1 or WP_021020648.1 or WP_021020935.1 or WP_088134145.1 or WP_088134435.1 or WP_088134494.1 | -
Malate transport via diffusion (extracellular to periplasm) | L-Malate [extracellular space] <=> L-Malate [periplasm] | several | - | WP_021018908.1 or WP_021020648.1 or WP_088134145.1 or WP_088134435.1 | -
Melibiose transport via diffusion (extracellular to periplasm) | Melibiose [extracellular space] <=> Melibiose [periplasm] | several | - | WP_021018908.1 or WP_021020648.1 or WP_088134145.1 or WP_088134435.1 | -
Methanol transport via diffusion (extracellular to periplasm) | Methanol [extracellular space] <=> Methanol [periplasm] | several | - | WP_021018908.1 or WP_021020935.1 or WP_088134145.1 or WP_088134435.1 or WP_088134494.1 | -
L-methionine transport via diffusion (extracellular to periplasm) | L-Methionine [extracellular space] <=> L-Methionine [periplasm] | several | - | WP_021018908.1 or WP_021020648.1 or WP_088134145.1 or WP_088134435.1 | -
Magnesium (Mg+2) transport via diffusion (extracellular to periplasm) | Magnesium [extracellular space] <=> Magnesium [periplasm] | several | - | WP_021018908.1 or WP_021020648.1 or WP_021020935.1 or WP_088134145.1 or WP_088134435.1 or WP_088134494.1 | -
Minocycline transport via diffusion (extracellular to periplasm) | Minocycline [extracellular space] <=> Minocycline [periplasm] | several | - | WP_021018908.1 or WP_088134145.1 or WP_088134435.1 | -
Mannitol transport via diffusion (extracellular to periplasm) | D-Mannitol [extracellular space] <=> D-Mannitol [periplasm] | several | - | WP_021018908.1 or WP_021020648.1 or WP_088134145.1 or WP_088134435.1 | -
Manganese (Mn+2) transport via diffusion (extracellular to periplasm) | Mn2+ [extracellular space] <=> Mn2+ [periplasm] | several | - | WP_021018908.1 or WP_021020648.1 or WP_021020935.1 or WP_088134145.1 or WP_088134435.1 or WP_088134494.1 | -
Molybdate transport via diffusion (extracellular to periplasm) | Molybdate [extracellular space] <=> Molybdate [periplasm] | several | - | WP_021018908.1 or WP_021020648.1 or WP_021020935.1 or WP_088134145.1 or WP_088134435.1 or WP_088134494.1 | -
Nitrious oxide transport via diffusion (extracellular to periplasm) | Nitrous oxide [extracellular space] <=> Nitrous oxide [periplasm] | several | - | WP_021018908.1 or WP_021020648.1 or WP_088134145.1 or WP_088134435.1 | -
Nicotinic acid transport via diffusion (extracellular to periplasm) | Nicotinate [extracellular space] <=> Nicotinate [periplasm] | several | - | WP_021018908.1 or WP_021020648.1 or WP_088134145.1 or WP_088134435.1 | -
Sodium transport via diffusion (extracellular to periplasm) | Sodium [extracellular space] <=> Sodium [periplasm] | several | - | WP_021018908.1 or WP_021020648.1 or WP_021020935.1 or WP_088134145.1 or WP_088134435.1 or WP_088134494.1 | -
Ammonia transport via diffusion (extracellular to periplasm) | Ammonium [extracellular space] <=> Ammonium [periplasm] | several | - | WP_021018908.1 or WP_021020648.1 or WP_021020935.1 or WP_088134145.1 or WP_088134435.1 or WP_088134494.1 (can also be spontaneous) | -
Nickel transport via diffusion (extracellular to periplasm) | Nickel [extracellular space] <=> Nickel [periplasm] | several | - | WP_021018908.1 or WP_021020648.1 or WP_021020935.1 or WP_088134145.1 or WP_088134435.1 or WP_088134494.1 | -
NMN transport via diffusion (extracellular to periplasm) | NMN [extracellular space] <=> NMN [periplasm] | several | - | WP_021018908.1 or WP_021020648.1 or WP_088134145.1 or WP_088134435.1 | -
Nitrite transport via diffusion (extracellular to periplasm) | Nitrite [extracellular space] <=> Nitrite [periplasm] | several | - | WP_021018908.1 or WP_021020648.1 or WP_021020935.1 or WP_088134145.1 or WP_088134435.1 or WP_088134494.1 | -
Nitrate transport via diffusion (extracellular to periplasm) | Nitrate [extracellular space] <=> Nitrate [periplasm] | several | - | WP_021018908.1 or WP_021020648.1 or WP_021020935.1 or WP_088134145.1 or WP_088134435.1 or WP_088134494.1 | -
Nitric oxide transport via diffusion (extracellular to periplasm) | Nitric oxide [extracellular space] <=> Nitric oxide [periplasm] | several | - | WP_021018908.1 or WP_021020648.1 or WP_088134145.1 or WP_088134435.1 | -
Oxygen transport via diffusion (extracellular to periplasm) | O2 [extracellular space] <=> O2 [periplasm] | several | - | WP_021018908.1 or WP_021020648.1 or WP_088134145.1 or WP_088134435.1 | -
Oxaloacetate transport via diffusion extracellular to periplasm | Oxaloacetate [extracellular space] <=> Oxaloacetate [periplasm] | several | 5.3.2.2 | WP_088134145.1 or WP_088134435.1 or WP_088135170.1 | -
Octanoate transport via diffusion (extracellular to periplasm) | Octanoate (n-C8:0) [extracellular space] <=> Octanoate (n-C8:0) [periplasm] | several | - | WP_021018908.1 or WP_021020648.1 or WP_088134145.1 or WP_088134435.1 | -
Ornithine transport via diffusion (extracellular to periplasm) | Ornithine [extracellular space] <=> Ornithine [periplasm] | several | - | WP_021018908.1 or WP_021020648.1 or WP_088134145.1 or WP_088134435.1 | -
Phenethylacetaldehyde transport via diffusion (extracellular to periplasm) | Phenylacetaldehyde [extracellular space] <=> Phenylacetaldehyde [periplasm] | several | - | WP_021018908.1 or WP_021020648.1 or WP_088134145.1 or WP_088134435.1 | -
Phenethylamine transport via diffusion (extracellular to periplasm) | Phenethylamine [extracellular space] <=> Phenethylamine [periplasm] | several | - | WP_021018908.1 or WP_021020648.1 or WP_088134145.1 or WP_088134435.1 | -
Phosphate transport via diffusion (extracellular to periplasm) | Phosphate [extracellular space] <=> Phosphate [periplasm] | several | - | WP_021018908.1 or WP_021020648.1 or WP_021020935.1 or WP_088134145.1 or WP_088134435.1 or WP_088134494.1 | -
Pantothenate transport via diffusion (extracellular to periplasm) | (R)-Pantothenate [extracellular space] <=> (R)-Pantothenate [periplasm] | several | - | WP_021018908.1 or WP_021020648.1 or WP_088134145.1 or WP_088134435.1 | -
Propanal transport via diffusion (extracellular to periplasm) | Propanal [extracellular space] <=> Propanal [periplasm] | several | - | WP_021018908.1 or WP_021020648.1 or WP_088134145.1 or WP_088134435.1 | -
Propionate transport via diffusion | Propionate (n-C3:0) [extracellular space] <=> Propionate (n-C3:0) [periplasm] | several | - | WP_021018908.1 or WP_021020648.1 or WP_021020935.1 or WP_088134145.1 or WP_088134435.1 or WP_088134494.1 | -
3-phenylpropionate transport via diffusion (extracellular to periplasm) | Phenylpropanoate [extracellular space] <=> Phenylpropanoate [periplasm] | several | - | WP_021018908.1 or WP_021020648.1 or WP_088134145.1 or WP_088134435.1 | -
L-Prolinylglycine transport via diffusion (extracellular to periplasm) | L-Prolinylglycine [extracellular space] <=> L-Prolinylglycine [periplasm] | several | - | WP_021018908.1 or WP_021020648.1 or WP_088134145.1 or WP_088134435.1 | -
L-proline transport via diffusion (extracellular to periplasm) | L-Proline [extracellular space] <=> L-Proline [periplasm] | several | - | WP_021018908.1 or WP_021020648.1 or WP_088134145.1 or WP_088134435.1 | -
Putrescine transport via diffusion (extracellular to periplasm) | Putrescine [extracellular space] <=> Putrescine [periplasm] | several | - | WP_021018908.1 or WP_021020648.1 or WP_088134145.1 or WP_088134435.1 | -
Pyruvate transport via diffusion (extracellular to periplasm) | Pyruvate [extracellular space] <=> Pyruvate [periplasm] | several | - | WP_021018908.1 or WP_021020648.1 or WP_021020935.1 or WP_088134145.1 or WP_088134435.1 or WP_088134494.1 | -
Quinate transport via diffusion (extracellular to periplasm) | Quinate [extracellular space] <=> Quinate [periplasm] | several | - | WP_021018908.1 or WP_088134145.1 or WP_088134435.1 | -
Raffinose transport transport via diffusion extracellular to periplasm | Raffinose [extracellular space] <=> Raffinose [periplasm] | several | - | WP_021018908.1 or WP_088134145.1 or WP_088134435.1 or WP_088134683.1 or WP_088135170.1 | -
Ribose transport via diffusion (extracellular to periplasm) | D-Ribose [extracellular space] <=> D-Ribose [periplasm] | several | - | WP_021018908.1 or WP_021020648.1 or WP_088134145.1 or WP_088134435.1 | -
Salicin transport transport via diffusion extracellular to periplasm | Salicin [extracellular space] <=> Salicin [periplasm] | several | - | WP_021018908.1 or WP_088134145.1 or WP_088134435.1 or WP_088134683.1 or WP_088135170.1 | -
D-sorbitol transport via diffusion (extracellular to periplasm) | D-Sorbitol [extracellular space] <=> D-Sorbitol [periplasm] | several | - | WP_021018908.1 or WP_021020648.1 or WP_088134145.1 or WP_088134435.1 | -
L-serine transport via diffusion (extracellular to periplasm) | L-Serine [extracellular space] <=> L-Serine [periplasm] | several | - | WP_021018908.1 or WP_021020648.1 or WP_088134145.1 or WP_088134435.1 | -
Sulfite transport via diffusion (extracellular to periplasm) | Sulfite [extracellular space] <=> Sulfite [periplasm] | several | - | WP_021018908.1 or WP_021020648.1 or WP_021020935.1 or WP_088134145.1 or WP_088134435.1 or WP_088134494.1 | -
Sulfate transport via diffusion (extracellular to periplasm) | Sulfate [extracellular space] <=> Sulfate [periplasm] | several | - | WP_021018908.1 or WP_021020648.1 or WP_021020935.1 or WP_088134145.1 or WP_088134435.1 or WP_088134494.1 | -
Spermidine transport via diffusion (extracellular to periplasm) | Spermidine [extracellular space] <=> Spermidine [periplasm] | several | - | WP_021018908.1 or WP_021020648.1 or WP_088134145.1 or WP_088134435.1 | -
Succinate transport via diffusion (extracellular to periplasm) | Succinate [extracellular space] <=> Succinate [periplasm] | several | - | WP_021018908.1 or WP_021020648.1 or WP_088134145.1 or WP_088134435.1 | -
Sucrose transport transport via diffusion (extracellular to periplasm) | Sucrose [extracellular space] <=> Sucrose [periplasm] | several | - | WP_021018908.1 or WP_088134145.1 or WP_088134435.1 | -
Sucrose transport via permease | Sucrose [periplasm] => Sucrose [cytosol] | several | - | WP_021018699.1 | -
D-tartrate transport via diffusion (extracellular to periplasm) | D-tartrate [extracellular space] <=> D-tartrate [periplasm] | several | - | WP_021018908.1 or WP_088134145.1 or WP_088134435.1 | -
Taurine transport via diffusion (extracellular to periplasm) | Taurine [extracellular space] <=> Taurine [periplasm] | several | - | WP_021018908.1 or WP_021020648.1 or WP_021020935.1 or WP_088134145.1 or WP_088134435.1 or WP_088134494.1 | -
Tetrathionate transport via diffusion extracellular to periplasm | Tetrathionate [extracellular space] <=> Tetrathionate [periplasm] | several | - | WP_088134145.1 or WP_088134435.1 or WP_088135170.1 | -
Thymidine transport via diffusion (extracellular to periplasm) | Thymidine [extracellular space] <=> Thymidine [periplasm] | several | - | WP_021018908.1 or WP_021020648.1 or WP_088134145.1 or WP_088134435.1 | -
Thiamine transport via diffusion (extracellular to periplasm) | Thiamin [extracellular space] <=> Thiamin [periplasm] | several | - | WP_021018908.1 or WP_021020648.1 or WP_088134145.1 or WP_088134435.1 | -
L-threonine transport via diffusion (extracellular to periplasm) | L-Threonine [extracellular space] <=> L-Threonine [periplasm] | several | - | WP_021018908.1 or WP_021020648.1 or WP_088134145.1 or WP_088134435.1 | -
Trimethylamine N-oxide transport via diffusion (extracellular to periplasm) | Trimethylamine N-oxide [extracellular space] <=> Trimethylamine N-oxide [periplasm] | several | - | WP_021018908.1 or WP_021020648.1 or WP_088134145.1 or WP_088134435.1 | -
Trimethylamine transport via diffusion (extracellular to periplasm) | Trimethylamine [extracellular space] <=> Trimethylamine [periplasm] | several | - | WP_021018908.1 or WP_021020648.1 or WP_088134145.1 or WP_088134435.1 | -
Trehalose transport via diffusion (extracellular to periplasm) | Trehalose [extracellular space] <=> Trehalose [periplasm] | several | - | WP_021018908.1 or WP_021020648.1 or WP_088134145.1 or WP_088134435.1 | -
Thiosulfate transport via diffusion (extracellular to periplasm) | Thiosulfate [extracellular space] <=> Thiosulfate [periplasm] | several | - | WP_021018908.1 or WP_021020648.1 or WP_021020935.1 or WP_088134145.1 or WP_088134435.1 or WP_088134494.1 | -
Tetracycline transport via diffusion (extracellular to periplasm) | Tetracycline [extracellular space] <=> Tetracycline [periplasm] | several | - | WP_021018908.1 or WP_088134145.1 or WP_088134435.1 | -
Phopho-L-tyrosine transport via diffusion (extracellular to periplasm) | Phosphotyrosine [extracellular space] <=> Phosphotyrosine [periplasm] | several | - | WP_021018908.1 or WP_021020648.1 or WP_088134145.1 or WP_088134435.1 | -
L-tyrosine transport via diffusion (extracellular to periplasm) | L-Tyrosine [extracellular space] <=> L-Tyrosine [periplasm] | several | - | WP_021018908.1 or WP_021020648.1 or WP_088134145.1 or WP_088134435.1 | -
UDP-N-acetyl-D-glucosamine transport via diffusion (extracellular to periplasm) | UDP-N-acetyl-D-glucosamine [extracellular space] <=> UDP-N-acetyl-D-glucosamine [periplasm] | several | - | WP_021018908.1 or WP_021020648.1 or WP_088134145.1 or WP_088134435.1 | -
UDP-N-acetyl-D-galactosamine transport via diffusion (extracellular to periplasm) | UDP-N-acetyl-D-galactosamine [extracellular space] <=> UDP-N-acetyl-D-galactosamine [periplasm] | several | - | WP_021018908.1 or WP_021020648.1 or WP_088134145.1 or WP_088134435.1 | -
UDPgalactose transport via diffusion (extracellular to periplasm) | UDPgalactose [extracellular space] <=> UDPgalactose [periplasm] | several | - | WP_021018908.1 or WP_021020648.1 or WP_088134145.1 or WP_088134435.1 | -
UDP-D-glucuronate transport via diffusion (extracellular to periplasm) | UDP-D-glucuronate [extracellular space] <=> UDP-D-glucuronate [periplasm] | several | - | WP_021018908.1 or WP_021020648.1 or WP_088134145.1 or WP_088134435.1 | -
UDPglucose transport via diffusion (extracellular to periplasm) | UDPglucose [extracellular space] <=> UDPglucose [periplasm] | several | - | WP_021018908.1 or WP_021020648.1 or WP_088134145.1 or WP_088134435.1 | -
UMP transport via diffusion (extracellular to periplasm) | UMP [extracellular space] <=> UMP [periplasm] | several | - | WP_021018908.1 or WP_021020648.1 or WP_088134145.1 or WP_088134435.1 | -
Urea transport via diffusion (extracellular to periplasm) | Urea [extracellular space] <=> Urea [periplasm] | several | - | WP_021018908.1 or WP_021020648.1 or WP_088134145.1 or WP_088134435.1 | -
L-valine transport via diffusion (extracellular to periplasm) | L-Valine [extracellular space] <=> L-Valine [periplasm] | several | - | WP_021018908.1 or WP_021020648.1 or WP_021020935.1 or WP_088134145.1 or WP_088134435.1 or WP_088134494.1 | -
Xanthine transport via diffusion (extracellular to periplasm) | Xanthine [extracellular space] <=> Xanthine [periplasm] | several | - | WP_021018908.1 or WP_021020648.1 or WP_088134145.1 or WP_088134435.1 | -
XMP transport via diffusion (extracellular to periplasm) | Xanthosine 5'-phosphate [extracellular space] <=> Xanthosine 5'-phosphate [periplasm] | several | - | WP_021018908.1 or WP_021020648.1 or WP_088134145.1 or WP_088134435.1 | -
Xanthosine transport via diffusion (extracellular to periplasm) | Xanthosine [extracellular space] <=> Xanthosine [periplasm] | several | - | WP_021018908.1 or WP_021020648.1 or WP_088134145.1 or WP_088134435.1 | -
D-xylose transport via diffusion (extracellular to periplasm) | D-Xylose [extracellular space] <=> D-Xylose [periplasm] | several | - | WP_021018908.1 or WP_021020648.1 or WP_088134145.1 or WP_088134435.1 | -
L-xylulose transport via diffusion (extracellular to periplasm) | L-Xylulose [extracellular space] <=> L-Xylulose [periplasm] | several | - | WP_021018908.1 or WP_021020648.1 or WP_088134145.1 or WP_088134435.1 | -
Zinc (Zn+2) transport via diffusion (extracellular to periplasm) | Zinc [extracellular space] <=> Zinc [periplasm] | several | - | WP_021018908.1 or WP_021020648.1 or WP_021020935.1 or WP_088134145.1 or WP_088134435.1 or WP_088134494.1 | -

Subsystem: Transport, Outer Membrane Porin